Organism: Zea mays
Source: MapMan bin assignment (PLAZA 5.0)

Subunit 1 (1):
LOC103654914

Subunit 2 (2):
LOC100037782, Zm00001eb431870

MapMan bin: RNA biosynthesis > DNA-dependent RNA polymerase (Pol) complexes > Pol V catalytic components
Identifier: 15.1.5
Parent bin: RNA biosynthesis > DNA-dependent RNA polymerase (Pol) complexes
Child terms with annotated genes: RNA biosynthesis > DNA-dependent RNA polymerase (Pol) complexes > Pol V catalytic components > subunit 1 (1); RNA biosynthesis > DNA-dependent RNA polymerase (Pol) complexes > Pol V catalytic components > subunit 2 (2)
